Organism: Pteruthius melanotis. Proteins placed by automatic annotation (unreviewed entries).

Sub-pathway: pyridoxal 5'-phosphate from pyridoxal
Step 1 of 1: pyridoxal kinase (EC 2.7.1.35). Genes: Pdxk (PTEMEL_R04160, A0A852N8A9)
  pyridoxal + ATP = pyridoxal 5'-phosphate + ADP + H(+) [RHEA:10224]
  pyridoxamine + ATP = pyridoxamine 5'-phosphate + ADP + H(+) [RHEA:25104]
  pyridoxine + ATP = pyridoxine 5'-phosphate + ADP + H(+) [RHEA:25108]

Not placed at a step:
Other members. Genes: Pnpo (PTEMEL_R09033, A0A852NJN3)

Pathway: pyridoxal 5'-phosphate salvage (cofactor metabolism) in Pteruthius melanotis.
